Target: ROR1
Organism: Homo sapiens
Evidence: text mining, prediction, high-throughput screens or automatic expansion of pathway diagrams; not curated as such by hand
Identifier: Q01973
Protein name: Inactive tyrosine-protein kinase transmembrane receptor ROR1

Text-mined or predicted regulation:
AR (Androgen receptor) regulates transcription of ROR1 [ARACNe-GTEx, HTRIdb, PAZAR, DoRothEA confidence D; PMID 20610535]
RORA (Nuclear receptor ROR-alpha) induces transcription of ROR1 [ExTRI; PMID 20686606]
TAL1 (T-cell acute lymphocytic leukemia protein 1) regulates transcription of ROR1 [PAZAR, DoRothEA confidence D; PMID 21795385]
Transcription factors without a cited paper, each regulates transcription of ROR1: CEBPA, CTCF, EGR1, ESR1, FOXA1, FOXP1, GATA2, GATA3, MITF, PRDM14, RUNX1, SOX2, STAT1 [PAZAR, DoRothEA confidence D]; NANOG, SIX2, SMAD3, SMAD4, SP4, TWIST1, ZNF92 [ReMap, DoRothEA confidence D]; NKX2-1 [IntAct, DoRothEA confidence D]; RAD21 [ENCODE-proximal]